Adenosylcobalamin biosynthesis in Candidatus Nitrosocosmicus franklandianus

Class: Cofactor biosynthesis. Proteins placed by automatic annotation (unreviewed entries).

Sub-pathway: cob(II)yrinate a,c-diamide from sirohydrochlorin (anaerobic route)
Step 6 of 10: cobalt-precorrin-5B (C(1))-methyltransferase (EC 2.1.1.195). Genes: cbiD (NFRAN_2702, A0A484IH93)
  Co-precorrin-5B + S-adenosyl-L-methionine = Co-precorrin-6A + S-adenosyl-L-homocysteine [RHEA:26285]
Step 8 of 10: cobalt-precorrin-6B (C(15))-methyltransferase [decarboxylating] (EC 2.1.1.196). Genes: cbiT (NFRAN_1384, A0A484I9C0)
  Co-precorrin-6B + S-adenosyl-L-methionine = Co-precorrin-7 + S-adenosyl-L-homocysteine + CO2 [RHEA:36067]
Step 10 of 10: cobyrinate a,c-diamide synthase (glutamine-hydrolyzing) (EC 6.3.5.11). Genes: cobB (NFRAN_2706, A0A484IJG4)
  cob(II)yrinate + 2 L-glutamine + 2 ATP + 2 H2O = cob(II)yrinate a,c diamide + 2 L-glutamate + 2 ADP + 2 phosphate + 2 H(+) [RHEA:26289]

Sub-pathway: adenosylcobalamin from cob(II)yrinate a,c-diamide
Step 7 of 7: adenosylcobinamide-GDP ribazoletransferase (EC 2.7.8.26). Genes: cobS (NFRAN_1015, A0A484IAU5)
  alpha-ribazole + adenosylcob(III)inamide-GDP = adenosylcob(III)alamin + GMP + H(+) [RHEA:16049]
  alpha-ribazole 5'-phosphate + adenosylcob(III)inamide-GDP = adenosylcob(III)alamin 5'-phosphate + GMP + H(+) [RHEA:23560]

Not placed at a step:
Other members. Genes: cbiF (NFRAN_1386, A0A484I7J9), cbiH (NFRAN_0884, A0A484I7Y4), cobD (NFRAN_1014, A0A484I8A9), cobQ (NFRAN_1013, A0A484IBC6), cbiL (NFRAN_1385, A0A484IBW3), NFRAN_1697 (A0A484ICS6), cbiC (NFRAN_2705, A0A484IE54)
